One subsystem of AGORA2 Clostridium hathewayi 12489931, a genome-scale metabolic model of Clostridium hathewayi 12489931, version 2.01: 7 reactions and 7 genes.

- N2-Acetyl-L-aminoadipyl-delta-phosphate + NADPH => N2-Acetyl-L-aminoadipate semialdehyde + NADP+ + phosphate in the cytosol. Lysine biosynthesis AAA pathway 2/AcetylCoA to Lysine, encoded by g.32467.CDS.4299.
- H2O + N6-Acetyl-LL-2,6-diaminoheptanedioate <=> LL-2,6-Diaminoheptanedioate + Acetate in the cytosol. N-acetyl-L,L-diaminopimelate deacetylase (EC 3.5.1.47), encoded by g.32467.CDS.5717.
- LL-2,6-Diaminoheptanedioate + 2-Oxoglutarate <=> L-glutamate + H2O + H+ + 2,3,4,5-Tetrahydrodipicolinate in the cytosol. L,L-diaminopimelate aminotransferase (EC 2.6.1.83), encoded by g.32467.CDS.3797.
- LL-2,6-Diaminoheptanedioate <=> meso-2,6-Diaminoheptanedioate in the cytosol. diaminopimelate epimerase (EC 5.1.1.7), encoded by g.32467.CDS.3141 or g.32467.CDS.3970.
- meso-2,6-Diaminoheptanedioate + H+ => CO2 + L-lysine in the cytosol. diaminopimelate decarboxylase (EC 4.1.1.20), encoded by g.32467.CDS.1006.
- H+ + L-lysine => 1,5-Diaminopentane + CO2 in the cytosol. lysine decarboxylase (EC 4.1.1.18), encoded by g.32467.CDS.5936.
- L-2-Amino-6-oxopimelate => H2O + H+ + 2,3,4,5-Tetrahydrodipicolinate in the cytosol. L-2-Amino-6-oxopimelate conversion to 2,3,4,5-Tetrahydrodipicolinate (spontaneous), no gene assigned.

Genes: g.32467.CDS.3797, g.32467.CDS.4299, g.32467.CDS.5717, g.32467.CDS.1006, g.32467.CDS.3141, g.32467.CDS.3970, g.32467.CDS.5936

Subsystem: Lysine metabolism